Pentose and glucuronate interconversion in Aquirufa rosea

Class: Carbohydrate metabolism. Proteins placed by automatic annotation (unreviewed entries).

Member: glucuronate isomerase (EC 5.3.1.12). Genes: uxaC (ESB04_11475, A0A4V1M565)
  D-glucuronate = D-fructuronate [RHEA:13049]
  aldehydo-D-galacturonate = keto-D-tagaturonate [RHEA:27702]
Member: mannonate dehydratase (EC 4.2.1.8). Genes: uxuA (ESB04_08540, A0A4Q1BYC1), uxuA (ESB04_07290, A0A4Q1BYZ3)
  D-mannonate = 2-dehydro-3-deoxy-D-gluconate + H2O [RHEA:20097]
